4-aminobutanoate degradation in Gelatoporia subvermispora B

Class: Amino-acid degradation. Proteins placed by automatic annotation (unreviewed entries).

Member: succinate-semialdehyde dehydrogenase (NAD(+)) (EC 1.2.1.24); succinate-semialdehyde dehydrogenase [NAD(P)(+)] (EC 1.2.1.16); succinate-semialdehyde dehydrogenase (NADP(+)) (EC 1.2.1.79). Genes: CERSUDRAFT_80075 (M2QTM7)
  succinate semialdehyde + NAD(+) + H2O = succinate + NADH + 2 H(+) [RHEA:13217]
  succinate semialdehyde + NADP(+) + H2O = succinate + NADPH + 2 H(+) [RHEA:13213]
